Chlorella Ohadii GEM (fayazsoleymani/c_ohadii_GEM), a genome-scale metabolic model of Chlorella ohadii: subsystems with one or two reactions (part 4 of 7)

- 3-amino-5-hydroxybenzoate + Polyketide-ACP-Proteins + ATP => Amino-Hydroxybenzoyl-Streptovaricin-PKS + AMP + diphosphate in the chloroplast. 3-amino-5-hydroxybenzoate:[streptovaricin PKS] ligase (EC 6.2.1.74), encoded by KAI7841989.1.
- Amino-Hydroxybenzoyl-Streptovaricin-PKS + 4 H+ + NADPH + 2 (S)-methylmalonyl-CoA + malonyl-CoA => Tetraketide-Streptovaricin-PKS + NADP+ + 3 CO2 + 3 CoA in the chloroplast. tetraketide-[streptovaricin PKS] synthase, encoded by KAI7841989.1.
Subsystem: streptovaricin biosynthesis

- 2 Cytochromes-C-Oxidized + (R)-lactate => 2 Cytochromes-C-Reduced + 2 H+ + pyruvate in the chloroplast. D-lactate dehydrogenase (cytochrome) (EC 1.1.2.4), encoded by KAI7837750.1.
Subsystem: methylglyoxal degradation VI

- 2-oxoglutarate + 4-aminobutanoate => L-glutamate + succinate semialdehyde in the mitochondrion. 4-aminobutyrate transaminase;gamma-aminobutyrate transaminase;4-aminobutyrate aminotransferase (EC 2.6.1.19), encoded by KAI7841462.1.
- H2O + NADP+ + succinate semialdehyde => 2 H+ + NADPH + succinate in the mitochondrion. succinate semialdehyde dehydrogenase;succinate-semialdehyde dehydrogenase;succinate-semialdehyde dehydrogenase (NADP+);succinate semialdehyde dehydrogenase (NADP+) (EC 1.2.1.79), encoded by KAI7841070.1 or KAI7843680.1.
Subsystem: 4-aminobutanoate degradation II

- 2-oxoglutarate + 4-aminobutanoate => L-glutamate + succinate semialdehyde in the mitochondrion. 4-aminobutyrate transaminase;gamma-aminobutyrate transaminase;4-aminobutyrate aminotransferase (EC 2.6.1.19), encoded by KAI7841462.1.
- H2O + NAD-P-OR-NOP + succinate semialdehyde => 2 H+ + NADH-P-OR-NOP + succinate in the mitochondrion. succinate-semialdehyde dehydrogenase;NAD(P)+-dependent succinate semialdehyde dehydrogenase (EC 1.2.1.16), encoded by KAI7841070.1.
Subsystem: 4-aminobutanoate degradation III

- NADH + nitrate + H+ => NAD+ + nitrite + H2O in the cytoplasm. nitrate reductase (EC 1.7.1.1), encoded by KAI7840579.1 and KAI7840931.1.
- nitrite + 8 H+ + 6 Reduced-ferredoxins => ammonium + 2 H2O + 6 Oxidized-ferredoxins in the cytoplasm. ferredoxin--nitrite reductase (EC 1.7.7.1), encoded by KAI7840578.1.
Subsystem: nitrate reduction II (assimilatory)

- nitrite + 8 H+ + 6 Reduced-ferredoxins => ammonium + 2 H2O + 6 Oxidized-ferredoxins in the cytoplasm. ferredoxin--nitrite reductase (EC 1.7.7.1), encoded by KAI7840578.1.
- 2-oxoglutarate + ammonium + NADPH + H+ => NADP+ + H2O + L-glutamate in the cytoplasm. glutamate dehydrogenase (NADP-dependent);glutamate dehydrogenase 1 (NADP-dependent);L-glutamate:NADP+ oxidoreductase (deaminating);glutamate dehydrogenase 2 (NADP-dependent) (EC 1.4.1.4), encoded by KAI7836555.1 or KAI7837766.1 or KAI7840204.1 or KAI7843170.1.
Subsystem: nitrate reduction VI (assimilatory)

- Red-Thioredoxin + ADP => dADP + Ox-Thioredoxin + H2O in the cytoplasm. ADP reductase (EC 1.17.4.1), encoded by KAI7836306.1 or KAI7846233.1 or KAI7841796.1 or KAI7846232.1.
- dADP + ATP => dATP + ADP in the cytoplasm. dADP kinase (EC 2.7.4.6), encoded by (KAI7844367.1 and KAI7845218.1) or KAI7840054.1.
Subsystem: adenosine deoxyribonucleotides de novo biosynthesis

- Red-Thioredoxin + ADP => dADP + Ox-Thioredoxin + H2O in the cytoplasm. ADP reductase (EC 1.17.4.1), encoded by KAI7836306.1 or KAI7846233.1 or KAI7841796.1 or KAI7846232.1.
- dADP + ATP => dATP + ADP in the cytoplasm. dADP kinase (EC 2.7.4.6), encoded by (KAI7844367.1 and KAI7845218.1) or KAI7840054.1.
Subsystem: adenosine deoxyribonucleotides de novo biosynthesis II

- (R,R)-chrysanthemal + NAD-P-OR-NOP + H2O => (R,R)-chrysanthemate + NADH-P-OR-NOP + 2 H+ in the cytoplasm. trans-chrysanthemal dehydrogenase, encoded by KAI7838277.1.
Subsystem: pyrethrin I biosynthesis

- (R)-pantothenate + ATP => (R)-4'-phosphopantothenate + H+ + ADP in the cytoplasm. pantothenate kinase (EC 2.7.1.33), encoded by KAI7844383.1.
Subsystem: phosphopantothenate biosynthesis II

- (R)-pantothenate + ATP => (R)-4'-phosphopantothenate + H+ + ADP in the cytoplasm. pantothenate kinase (EC 2.7.1.33), encoded by KAI7844383.1.
Subsystem: superpathway of coenzyme A biosynthesis III (mammals)

- Acyl-carrier protein + malonyl-CoA => CoA + Malonyl-[acyl-carrier protein] in the cytoplasm. [acp] S-malonyltransferase;malonyl CoA-acyl carrier protein transacylase;malonyl CoA-acyl carrier protein transacylase, mitochondrial;[acyl-carrier protein] S-malonyltransferase;malonyl-CoA:ACP transacylase;[acyl-carrier-protein] S-malonyltransferase, encoded by KAI7846366.1.
- malonyl-CoA + Acyl-carrier protein => CoA + Malonyl-[acyl-carrier protein] in the mitochondrion. [acp] S-malonyltransferase;malonyl CoA-acyl carrier protein transacylase;malonyl CoA-acyl carrier protein transacylase, mitochondrial;[acyl-carrier protein] S-malonyltransferase;malonyl-CoA:ACP transacylase;[acyl-carrier-protein] S-malonyltransferase_mitochondrion, encoded by KAI7843773.1.
Subsystem: fatty acid biosynthesis initiation (mitochondria)

- Acyl-carrier protein + malonyl-CoA => CoA + Malonyl-[acyl-carrier protein] in the cytoplasm. [acp] S-malonyltransferase;malonyl CoA-acyl carrier protein transacylase;malonyl CoA-acyl carrier protein transacylase, mitochondrial;[acyl-carrier protein] S-malonyltransferase;malonyl-CoA:ACP transacylase;[acyl-carrier-protein] S-malonyltransferase, encoded by KAI7846366.1.
- malonyl-CoA + Acyl-carrier protein => CoA + Malonyl-[acyl-carrier protein] in the mitochondrion. [acp] S-malonyltransferase;malonyl CoA-acyl carrier protein transacylase;malonyl CoA-acyl carrier protein transacylase, mitochondrial;[acyl-carrier protein] S-malonyltransferase;malonyl-CoA:ACP transacylase;[acyl-carrier-protein] S-malonyltransferase_mitochondrion, encoded by KAI7843773.1.
Subsystem: mupirocin biosynthesis

- 2 Fe3-siderophores + NADH => 2 Fe2-siderophores + H+ + NAD+ in the endoplasmicReticulum. ferric-chelate reductase (NADH);ferric chelate reductase, encoded by KAI7837696.1 or KAI7839460.1 or KAI7844008.1.
Subsystem: iron reduction and absorption

- 2-oxoglutarate + Oxo-glutarate-dehydrogenase-lipoyl + H+ => CO2 + Oxo-glutarate-dehydro-suc-DH-lipoyl in the cytoplasm. oxoglutarate dehydrogenase;2-oxoglutarate decarboxylase (EC 1.2.4.2), encoded by KAI7843660.1 or KAI7843659.1.
Subsystem: 2-oxoglutarate decarboxylation to succinyl-CoA

- oxygen + 2 H+ + 2 Reduced-ferredoxins + Stearoyl-ACPs => Oleoyl-ACPs + 2 H2O + 2 Oxidized-ferredoxins in the cytoplasm. stearoyl-[acyl-carrier-protein] 9-desaturase;palmytoyl-[acp] 9-desaturase (EC 1.14.19.2), encoded by KAI7835365.1 and KAI7842369.1.
- Oleoyl-ACPs + H2O => Acyl-carrier protein + H+ + oleate in the cytoplasm. S-acyl fatty acid synthase thioesterase, medium chain (EC 3.1.2.14), encoded by KAI7839418.1.
Subsystem: oleate biosynthesis I (plants)

- CO2 + H2O => H+ + hydrogencarbonate in the cytoplasm. beta-carbonic anhydrase;carbonate dehydratase (EC 4.2.1.1), encoded by KAI7838875.1 or KAI7839446.1 or KAI7846013.1 or KAI7846014.1.
- phosphoenolpyruvate + hydrogencarbonate => phosphate + oxaloacetate in the cytoplasm. phosphoenolpyruvate carboxylase (EC 4.1.1.31), encoded by KAI7840423.1 or KAI7840424.1 or KAI7846334.1.
Subsystem: CO2 fixation into oxaloacetate (anaplerotic)

- 2-oxoglutarate + FR-900098 + oxygen => CO2 + FR-33289 + succinate in the cytoplasm. FR-33289 synthase, encoded by KAI7837013.1 or KAI7841501.1 or KAI7843623.1.
Subsystem: FR-900098 and FR-33289 antibiotics biosynthesis

- CTP + phytol => phytyl monophosphate + H+ + CDP in the endoplasmicReticulum. phytol kinase (EC 2.7.1.182), encoded by KAI7835882.1 or KAI7838586.1.
Subsystem: phytol salvage pathway

- CoA + pyruvate + 2 Oxidized-ferredoxins => acetyl-CoA + CO2 + H+ + 2 Reduced-ferredoxins in the cytoplasm. pyruvate:ferredoxin oxidoreductase;pyruvate synthase;pyruvate-ferredoxin oxidoreductase;pyruvate ferredoxin oxidoreductase (EC 1.2.7.1), encoded by KAI7839640.1.
Subsystem: L-glutamate degradation VII (to butanoate)

- CoA + pyruvate + 2 Oxidized-ferredoxins => acetyl-CoA + CO2 + H+ + 2 Reduced-ferredoxins in the cytoplasm. pyruvate:ferredoxin oxidoreductase;pyruvate synthase;pyruvate-ferredoxin oxidoreductase;pyruvate ferredoxin oxidoreductase (EC 1.2.7.1), encoded by KAI7839640.1.
Subsystem: isopropanol biosynthesis (engineered)

- CoA + pyruvate + 2 Oxidized-ferredoxins => acetyl-CoA + CO2 + H+ + 2 Reduced-ferredoxins in the cytoplasm. pyruvate:ferredoxin oxidoreductase;pyruvate synthase;pyruvate-ferredoxin oxidoreductase;pyruvate ferredoxin oxidoreductase (EC 1.2.7.1), encoded by KAI7839640.1.
Subsystem: pyruvate fermentation to acetate I

- CoA + pyruvate + 2 Oxidized-ferredoxins => acetyl-CoA + CO2 + H+ + 2 Reduced-ferredoxins in the cytoplasm. pyruvate:ferredoxin oxidoreductase;pyruvate synthase;pyruvate-ferredoxin oxidoreductase;pyruvate ferredoxin oxidoreductase (EC 1.2.7.1), encoded by KAI7839640.1.
Subsystem: pyruvate fermentation to acetate III

- CoA + pyruvate + 2 Oxidized-ferredoxins => acetyl-CoA + CO2 + H+ + 2 Reduced-ferredoxins in the cytoplasm. pyruvate:ferredoxin oxidoreductase;pyruvate synthase;pyruvate-ferredoxin oxidoreductase;pyruvate ferredoxin oxidoreductase (EC 1.2.7.1), encoded by KAI7839640.1.
- ATP + CoA + succinate => ADP + phosphate + succinyl-CoA in the mitochondrion. succinyl-CoA synthetase;succinyl-CoA ligase;succinate-CoA ligase;succinyl-CoA synthetase (ADP-forming);Succinyl-CoA ligase (EC 6.2.1.5), encoded by KAI7836378.1 and KAI7836379.1 and KAI7839672.1.
Subsystem: pyruvate fermentation to acetate VI

- CoA + pyruvate + 2 Oxidized-ferredoxins => acetyl-CoA + CO2 + H+ + 2 Reduced-ferredoxins in the cytoplasm. pyruvate:ferredoxin oxidoreductase;pyruvate synthase;pyruvate-ferredoxin oxidoreductase;pyruvate ferredoxin oxidoreductase (EC 1.2.7.1), encoded by KAI7839640.1.
Subsystem: pyruvate fermentation to acetate VII

- CoA + pyruvate + 2 Oxidized-ferredoxins => acetyl-CoA + CO2 + H+ + 2 Reduced-ferredoxins in the cytoplasm. pyruvate:ferredoxin oxidoreductase;pyruvate synthase;pyruvate-ferredoxin oxidoreductase;pyruvate ferredoxin oxidoreductase (EC 1.2.7.1), encoded by KAI7839640.1.
Subsystem: pyruvate fermentation to acetone

- CoA + pyruvate + 2 Oxidized-ferredoxins => acetyl-CoA + CO2 + H+ + 2 Reduced-ferredoxins in the cytoplasm. pyruvate:ferredoxin oxidoreductase;pyruvate synthase;pyruvate-ferredoxin oxidoreductase;pyruvate ferredoxin oxidoreductase (EC 1.2.7.1), encoded by KAI7839640.1.
Subsystem: pyruvate fermentation to butanoate

- CoA + pyruvate + 2 Oxidized-ferredoxins => acetyl-CoA + CO2 + H+ + 2 Reduced-ferredoxins in the cytoplasm. pyruvate:ferredoxin oxidoreductase;pyruvate synthase;pyruvate-ferredoxin oxidoreductase;pyruvate ferredoxin oxidoreductase (EC 1.2.7.1), encoded by KAI7839640.1.
Subsystem: pyruvate fermentation to butanol I

- CoA + pyruvate + 2 Oxidized-ferredoxins => acetyl-CoA + CO2 + H+ + 2 Reduced-ferredoxins in the cytoplasm. pyruvate:ferredoxin oxidoreductase;pyruvate synthase;pyruvate-ferredoxin oxidoreductase;pyruvate ferredoxin oxidoreductase (EC 1.2.7.1), encoded by KAI7839640.1.
- CoA + NAD+ + Acetaldehyde => acetyl-CoA + NADH + H+ in the cytoplasm. acylating aldehyde dehydrogenase;acetaldehyde dehydrogenase;acetaldehyde dehydrogenase (acetylating);acetaldehyde dehydrogenase (acylating) (EC 1.2.1.10), encoded by KAI7843832.1. Closed in the default model.
Subsystem: pyruvate fermentation to ethanol III

- CoA + pyruvate + 2 Oxidized-ferredoxins => acetyl-CoA + CO2 + H+ + 2 Reduced-ferredoxins in the cytoplasm. pyruvate:ferredoxin oxidoreductase;pyruvate synthase;pyruvate-ferredoxin oxidoreductase;pyruvate ferredoxin oxidoreductase (EC 1.2.7.1), encoded by KAI7839640.1.
Subsystem: pyruvate fermentation to hexanol (engineered)

- CoA + pyruvate + 2 Oxidized-ferredoxins => acetyl-CoA + CO2 + H+ + 2 Reduced-ferredoxins in the cytoplasm. pyruvate:ferredoxin oxidoreductase;pyruvate synthase;pyruvate-ferredoxin oxidoreductase;pyruvate ferredoxin oxidoreductase (EC 1.2.7.1), encoded by KAI7839640.1.
- acetyl-CoA + formate => CoA + pyruvate in the cytoplasm. pyruvate formate lyase;pyruvate formate-lyase (EC 2.3.1.54), encoded by KAI7843502.1.
Subsystem: reductive monocarboxylic acid cycle

- triacontanoate + oxygen + Red-NADPH-Hemoprotein-Reductases => 30-hydroxytriacontanoate + H2O + Ox-NADPH-Hemoprotein-Reductases in the endoplasmicReticulum. triacontanoate omega-hydroxylase (EC 1.14.14.177), encoded by KAI7841363.1.
Subsystem: acylceramide biosynthesis

- Fe4S4-Cluster-Protein + Octanoylated-domains + 2 S-adenosyl-L-methionine + 6 H+ + 2 Reduced-ferredoxins => 2 sulfide(2-) + Dihydro-Lipoyl-Proteins + 4 Fe2+ + Iron-Sulfur-Cluster-Scaffold-Proteins + 2 5'-deoxyadenosine + 2 L-methionine + 2 Oxidized-ferredoxins in the cytoplasm. lipoyl synthase (EC 2.8.1.8), encoded by KAI7835371.1 and KAI7838168.1.
- Octanoyl-ACPs + Lipoyl-Protein-L-Lysine => H+ + Acyl-carrier protein + Octanoylated-domains in the chloroplast. LIPoyl ligase 2;octanoyl transferase_chloroplast (EC 2.3.1.181), encoded by KAI7845646.1 or KAI7838568.1.
Subsystem: lipoate biosynthesis and incorporation I

- Fe4S4-Cluster-Protein + Octanoylated-domains + 2 S-adenosyl-L-methionine + 6 H+ + 2 Reduced-ferredoxins => 2 sulfide(2-) + Dihydro-Lipoyl-Proteins + 4 Fe2+ + Iron-Sulfur-Cluster-Scaffold-Proteins + 2 5'-deoxyadenosine + 2 L-methionine + 2 Oxidized-ferredoxins in the cytoplasm. lipoyl synthase (EC 2.8.1.8), encoded by KAI7835371.1 and KAI7838168.1.
Subsystem: lipoate biosynthesis and incorporation II

- Fe4S4-Cluster-Protein + Octanoylated-domains + 2 S-adenosyl-L-methionine + 6 H+ + 2 Reduced-ferredoxins => 2 sulfide(2-) + Dihydro-Lipoyl-Proteins + 4 Fe2+ + Iron-Sulfur-Cluster-Scaffold-Proteins + 2 5'-deoxyadenosine + 2 L-methionine + 2 Oxidized-ferredoxins in the cytoplasm. lipoyl synthase (EC 2.8.1.8), encoded by KAI7835371.1 and KAI7838168.1.
Subsystem: lipoate biosynthesis and incorporation III (Bacillus)

- b-Hydroxy-cis-D5-dodecenoyl-ACPs => Trans-D3-cis-D5-dodecenoyl-ACPs + H2O in the chloroplast. 3-hydroxy cis Delta5-dodecenoyl-[acp] dehydratase (EC 4.2.1.59), encoded by KAI7835759.1.
- Beta-hydroxydecanoyl-ACPs => Trans-D2-decenoyl-ACPs + H2O in the chloroplast. (R)-3-hydroxydecanoyl-[acp] dehydratase;(3R)-3-hydroxydecanoyl-[acyl-carrier protein] dehydratase;3-hydroxydecanoyl-[acp] dehydrase;(3R)-3-hydroxydecanoyl-[acp] dehydratase;(R)3-hydroxydecenoyl-[acp]-[acyl-carrier protein]hydro-lyase (trans-Delta2-decenoyl-[acyl-carrier-protein]-forming) (EC 4.2.1.59), encoded by KAI7835759.1.
Subsystem: (5Z)-dodecenoate biosynthesis I

- b-Hydroxy-cis-D5-dodecenoyl-ACPs => Trans-D3-cis-D5-dodecenoyl-ACPs + H2O in the chloroplast. 3-hydroxy cis Delta5-dodecenoyl-[acp] dehydratase (EC 4.2.1.59), encoded by KAI7835759.1.
Subsystem: (5Z)-dodecenoate biosynthesis II

- H2O + glutathione => L-glutamate + L-cysteinylglycine in the mitochondrion. glutathione gamma-glutamate hydrolase;(glutathion gamma-glutamyl hydrolase;glutathione hydrolase (EC 3.4.19.13), encoded by KAI7838520.1.
Subsystem: glutathione degradation (DUG pathway - yeast)

- isopentenyl diphosphate + (2E,6E)-farnesyl diphosphate => geranylgeranyl diphosphate + diphosphate in the thylakoidPlastid. omega,E,E,E-geranyl-geranyl diphosphate synthase;farnesyltranstransferase;geranylgeranyl pyrophosphate synthase;geranylgeranyl diohosphate synthase;geranylgeranyl diphosphate synthase;fusicoccadiene synthase (EC 2.5.1.29), encoded by KAI7838529.1.
Subsystem: brassicicene C biosynthesis

- isopentenyl diphosphate + (2E,6E)-farnesyl diphosphate => geranylgeranyl diphosphate + diphosphate in the thylakoidPlastid. omega,E,E,E-geranyl-geranyl diphosphate synthase;farnesyltranstransferase;geranylgeranyl pyrophosphate synthase;geranylgeranyl diohosphate synthase;geranylgeranyl diphosphate synthase;fusicoccadiene synthase (EC 2.5.1.29), encoded by KAI7838529.1.
Subsystem: fusicoccin A biosynthesis

- isopentenyl diphosphate + (2E,6E)-farnesyl diphosphate => geranylgeranyl diphosphate + diphosphate in the thylakoidPlastid. omega,E,E,E-geranyl-geranyl diphosphate synthase;farnesyltranstransferase;geranylgeranyl pyrophosphate synthase;geranylgeranyl diohosphate synthase;geranylgeranyl diphosphate synthase;fusicoccadiene synthase (EC 2.5.1.29), encoded by KAI7838529.1.
Subsystem: geranylgeranyl diphosphate biosynthesis

- isopentenyl diphosphate + (2E,6E)-farnesyl diphosphate => geranylgeranyl diphosphate + diphosphate in the thylakoidPlastid. omega,E,E,E-geranyl-geranyl diphosphate synthase;farnesyltranstransferase;geranylgeranyl pyrophosphate synthase;geranylgeranyl diohosphate synthase;geranylgeranyl diphosphate synthase;fusicoccadiene synthase (EC 2.5.1.29), encoded by KAI7838529.1.
Subsystem: ophiobolin F biosynthesis

- isopentenyl diphosphate + (2E,6E)-farnesyl diphosphate => geranylgeranyl diphosphate + diphosphate in the thylakoidPlastid. omega,E,E,E-geranyl-geranyl diphosphate synthase;farnesyltranstransferase;geranylgeranyl pyrophosphate synthase;geranylgeranyl diohosphate synthase;geranylgeranyl diphosphate synthase;fusicoccadiene synthase (EC 2.5.1.29), encoded by KAI7838529.1.
Subsystem: paspaline biosynthesis

- isopentenyl diphosphate + (2E,6E)-farnesyl diphosphate => geranylgeranyl diphosphate + diphosphate in the thylakoidPlastid. omega,E,E,E-geranyl-geranyl diphosphate synthase;farnesyltranstransferase;geranylgeranyl pyrophosphate synthase;geranylgeranyl diohosphate synthase;geranylgeranyl diphosphate synthase;fusicoccadiene synthase (EC 2.5.1.29), encoded by KAI7838529.1.
Subsystem: plaunotol biosynthesis

- arsenate + mycothiol => mycothiol-arsenate conjugate + H2O in the lysosomeVacuole. mycothiol-arsenate ligase (EC 2.8.4.2), encoded by KAI7841530.1.
Subsystem: arsenate detoxification IV (mycothiol)

- UDP-alpha-D-glucose + solasodine => solasodine 3-O-beta-D-glucoside + UDP + H+ in the cytoplasm. soladodine glucosyltransferase;solasodine 3-O-glucosyltransferase (EC 2.4.1.173), encoded by KAI7841768.1.
Subsystem: solasodine glycosylation

- aurachin B + NADH-P-OR-NOP + oxygen + H+ => aurachin B epoxide + NAD-P-OR-NOP + H2O in the cytoplasm. aurachin B monooxygenase, encoded by KAI7837614.1.
Subsystem: aurachin A, B, C and D biosynthesis

- H2O + NAD+ + L-aspartate 4-semialdehyde => 2 H+ + NADH + L-aspartate in the endoplasmicReticulum. aspartate-semialdehyde dehydrogenase (non-phosphorylating), encoded by KAI7843680.1.
Subsystem: ectoine degradation

- R-3-hydroxydodecanoyl-ACPs => Dodec-2-enoyl-ACPs + H2O in the chloroplast. (R)-3-hydroxydodecanoyl-[acp] dehydratase;(3R)-3-hydroxydodecanoyl-[acyl-carrier protein] dehydratase;(3R)-3-hydroxydodecanoyl dehydratase;(3R)-3-hydroxydodecanoyl-[acp] dehydratase;(R)3-hydroxydodecanoyl-[acp]-[acyl-carrier protein]hydro-lyase (trans-dodeca-2-enoyl-[acyl-carrier-protein]-forming) (EC 4.2.1.59), encoded by KAI7835759.1.
Subsystem: oleate biosynthesis IV (anaerobic)

- (2R,3S)-2,3-dimethylmalate => propanoate + pyruvate in the lysosomeVacuole. 2,3-dimethylmalate lyase (EC 4.1.3.32), encoded by KAI7841086.1 or KAI7841087.1.
Subsystem: nicotinate degradation III

- 2 Reduced-ferredoxins + 2 H+ + oxygen + Linoleoyl-groups => Alpha-linolenoyl-groups + 2 Oxidized-ferredoxins + 2 H2O in the thylakoidPlastid. linolenoyl-lipid 15-desaturase (EC 1.14.19.35), encoded by KAI7841385.1.
Subsystem: alpha-linolenate biosynthesis I (plants and red algae)

- Ferrohemoglobins + H+ + nitrite => Ferrihemoglobins + OH- + nitric oxide in the chloroplast. nitrite reducase;nitrate reductase, encoded by KAI7846251.1.
- 2 Ferrohemoglobins + 2 H+ + hydroxylamine => 2 Ferrihemoglobins + OH- + ammonium in the chloroplast. hydroxylamine reductase, encoded by KAI7846251.1.
Subsystem: nitrite reduction (hemoglobin)

- (S)-3-hydroxy-3-methylglutaryl-CoA => acetoacetate + acetyl-CoA in the endoplasmicReticulum. hydroxymethylglutaryl-CoA lyase (EC 4.1.3.4), encoded by KAI7844544.1.
Subsystem: ketogenesis

- (S)-3-hydroxy-3-methylglutaryl-CoA => acetoacetate + acetyl-CoA in the endoplasmicReticulum. hydroxymethylglutaryl-CoA lyase (EC 4.1.3.4), encoded by KAI7844544.1.
Subsystem: mevalonate degradation

- CoA + ATP + citrate => acetyl-CoA + phosphate + ADP + oxaloacetate in the cytoplasm. ATP-citrate lyase;ATP-citrate synthase (EC 2.3.3.8), encoded by KAI7836807.1 and KAI7841295.1.
Subsystem: acetyl-CoA biosynthesis III (from citrate)

- Guanine37-in-tRNAPhe + S-adenosyl-L-methionine => S-adenosyl-L-homocysteine + tRNAPhe-Containing-N1-Methylguanine-37 + H+ in the cytoplasm. tRNAPhe (guanine37-N1)-methyltransferase;tRNA (guanine37-N1)-methyltransferase (EC 2.1.1.228), encoded by KAI7840974.1.
Subsystem: 7-(3-amino-3-carboxypropyl)-wyosine biosynthesis

- Guanine37-in-tRNAPhe + S-adenosyl-L-methionine => S-adenosyl-L-homocysteine + tRNAPhe-Containing-N1-Methylguanine-37 + H+ in the cytoplasm. tRNAPhe (guanine37-N1)-methyltransferase;tRNA (guanine37-N1)-methyltransferase (EC 2.1.1.228), encoded by KAI7840974.1.
Subsystem: methylwyosine biosynthesis

- all-trans-lycopene => delta-carotene in the chloroplast. trans-lycopene epsilon-cyclase;lycopene epsilon cyclase (EC 5.5.1.18), encoded by KAI7843885.1 or KAI7843886.1.
Subsystem: delta-carotene biosynthesis

- xanthosine + H2O => D-Ribofuranose + xanthine in the cytoplasm. xanthosine nucleosidase (EC 3.2.2.1), encoded by KAI7841493.1.
- H2O + GMP => guanosine + phosphate in the cytoplasm. 5'-GMP-nucleotidase;guanosine-5'-phosphate phosphohydrolase;GMP 5'-nucleotidase (EC 3.1.3.5), encoded by KAI7836112.1 or KAI7837934.1.
Subsystem: guanosine nucleotides degradation I

- (S)-NADHX + ATP => NADH + phosphate + H+ + ADP in the cytoplasm. ATP-dependent NADH-hydrate dehydratase (EC 4.2.1.93), encoded by KAI7842630.1.
Subsystem: NADH repair

- CDPDIACYLGLYCEROL + L-1-PHOSPHATIDYL-GLYCEROL => CARDIOLIPIN + H+ + CMP in the endoplasmicReticulum. cardiolipin synthase (EC 2.7.8.41), encoded by KAI7837353.1.
Subsystem: cardiolipin and phosphatidylethanolamine biosynthesis (Xanthomonas)

- 5-phospho-alpha-D-ribose 1-diphosphate + uracil => diphosphate + UMP in the cytoplasm. uracil phosphoribosyltransferase (EC 2.4.2.9), encoded by KAI7845573.1 or KAI7839002.1.
Subsystem: pyrimidine nucleobases salvage I

- H+ + CTP + O-phosphoethanolamine => CDP-ethanolamine + diphosphate in the mitochondrion. CTP:ethanolaminephosphate cytidylyltransferase;ethanolamine-phosphate cytidylyltransferase (EC 2.7.7.14), encoded by KAI7838527.1.
- ATP + ethanolamine => H+ + ADP + O-phosphoethanolamine in the cytoplasm. ethanolamine kinase (EC 2.7.1.82), encoded by KAI7845556.1 or KAI7844619.1.
Subsystem: phosphatidylethanolamine biosynthesis II

- L-cysteine + L-Cysteine-Desulfurases => L-alanine + Persulfurated-L-cysteine-desulfurases in the cytoplasm. L-cysteine desulfurase (EC 2.8.1.7), encoded by KAI7844863.1.
Subsystem: [2Fe-2S] iron-sulfur cluster biosynthesis

- 4-aminobutanal + NAD+ + H2O => 4-aminobutanoate + NADH + 2 H+ in the cytoplasm. 4-aminobutyraldehyde dehydrogenase;gamma-aminobutyraldehyde dehydrogenase;4-trimethylaminobutyraldehyde dehydrogenase (EC 1.2.1.19), encoded by KAI7837126.1.
Subsystem: putrescine degradation I

- oxygen + putrescine + H2O => 4-aminobutanal + ammonium + hydrogen peroxide in the cytoplasm. putrescine oxidase (EC 1.4.3.10), encoded by KAI7844054.1.
- 4-aminobutanal + NAD+ + H2O => 4-aminobutanoate + NADH + 2 H+ in the cytoplasm. 4-aminobutyraldehyde dehydrogenase;gamma-aminobutyraldehyde dehydrogenase;4-trimethylaminobutyraldehyde dehydrogenase (EC 1.2.1.19), encoded by KAI7837126.1.
Subsystem: putrescine degradation IV

- 4-aminobutanal + NAD+ + H2O => 4-aminobutanoate + NADH + 2 H+ in the cytoplasm. 4-aminobutyraldehyde dehydrogenase;gamma-aminobutyraldehyde dehydrogenase;4-trimethylaminobutyraldehyde dehydrogenase (EC 1.2.1.19), encoded by KAI7837126.1.
Subsystem: putrescine degradation V

- (R)-S-lactoylglutathione + H2O => (R)-lactate + glutathione + H+ in the cytoplasm. hydroxyacylglutathione hydrolase;S-lactoylglutathione hydrolase;glyoxalase II (cytoplasmic) (EC 3.1.2.6), encoded by KAI7842211.1 or KAI7840878.1.
Subsystem: methylglyoxal degradation I

- (indol-3-yl)acetamide + H2O => ammonium + (indol-3-yl)acetate in the cytoplasm. indoleacetamide hydrolase;indole-3-acetamide amidohydrolase;indole-3-acetamide amidase (EC 3.5.1.4), encoded by KAI7835483.1 or KAI7841639.1.
Subsystem: indole-3-acetate biosynthesis III (bacteria)

- (indol-3-yl)acetamide + H2O => ammonium + (indol-3-yl)acetate in the cytoplasm. indoleacetamide hydrolase;indole-3-acetamide amidohydrolase;indole-3-acetamide amidase (EC 3.5.1.4), encoded by KAI7835483.1 or KAI7841639.1.
Subsystem: indole-3-acetate biosynthesis IV (bacteria)

- (Z,Z)-biliverdin-IX alpha + 4 H+ + 4 Reduced-ferredoxins => (2R,3Z)-phycocyanobilin + 4 Oxidized-ferredoxins in the cytoplasm. phycocyanobilin:ferredoxin oxidoreductase (EC 1.3.7.5), encoded by KAI7844580.1.
- 8 H+ + 3 oxygen + 6 Reduced-ferredoxins + Heme => 3 H2O + 6 Oxidized-ferredoxins + carbon monoxide + Biliverdin + Fe2+ in the chloroplast. heme oxygenase (EC 1.14.15.20), encoded by KAI7836606.1. Closed in the default model.
Subsystem: phycocyanobilin biosynthesis

- (Z,Z)-biliverdin-IX alpha + 4 H+ + 4 Reduced-ferredoxins => (2R,3Z)-phycocyanobilin + 4 Oxidized-ferredoxins in the cytoplasm. phycocyanobilin:ferredoxin oxidoreductase (EC 1.3.7.5), encoded by KAI7844580.1.
- 8 H+ + 3 oxygen + 6 Reduced-ferredoxins + Heme => 3 H2O + 6 Oxidized-ferredoxins + carbon monoxide + Biliverdin + Fe2+ in the chloroplast. heme oxygenase (EC 1.14.15.20), encoded by KAI7836606.1. Closed in the default model.
Subsystem: phycoviolobilin biosynthesis

- acetyl-CoA + formate => CoA + pyruvate in the cytoplasm. pyruvate formate lyase;pyruvate formate-lyase (EC 2.3.1.54), encoded by KAI7843502.1.
Subsystem: pyruvate fermentation to acetate IV

- CoA + NAD+ + Acetaldehyde => acetyl-CoA + NADH + H+ in the cytoplasm. acylating aldehyde dehydrogenase;acetaldehyde dehydrogenase;acetaldehyde dehydrogenase (acetylating);acetaldehyde dehydrogenase (acylating) (EC 1.2.1.10), encoded by KAI7843832.1. Closed in the default model.
- acetyl-CoA + formate => CoA + pyruvate in the cytoplasm. pyruvate formate lyase;pyruvate formate-lyase (EC 2.3.1.54), encoded by KAI7843502.1.
Subsystem: pyruvate fermentation to ethanol I

- H+ + ATP + L-alanine => (L-alanyl)adenylate + diphosphate in the endoplasmicReticulum. L-alanine adenylyltransferase, encoded by KAI7835888.1.
- (L-alanyl)adenylate + PhsB => L-Alanyl-PhsB + H+ + AMP in the endoplasmicReticulum. L-alanine carrier protein, encoded by KAI7835888.1.
Subsystem: phosalacine biosynthesis

- H+ + ATP + L-alanine => (L-alanyl)adenylate + diphosphate in the endoplasmicReticulum. L-alanine adenylyltransferase, encoded by KAI7835888.1.
- (L-alanyl)adenylate + PhsB => L-Alanyl-PhsB + H+ + AMP in the endoplasmicReticulum. L-alanine carrier protein, encoded by KAI7835888.1.
Subsystem: phosphinothricin tripeptide biosynthesis

- cyanidin 3,7-di-O-beta-D-glucoside + 1-O-4-hydroxybenzoyl-beta-D-glucose => cyanidin 3-O-glucoside-7-O-(6-O-(p-hydroxybenzoyl)-glucoside) + Glucopyranose in the cytoplasm. cyanidin 7-O-glucoside acyltransferase(acyl-glucose dependent), encoded by KAI7836241.1.
- 1-O-4-hydroxybenzoyl-beta-D-glucose + cyanidin 3-O-glucoside-7-O-(6-O-(4-O-(glucosyl)-oxybenzoyl)-glucoside) => cyanidin 3-O-glucoside-7-O-(6-O-(4-O-(6-O-(p-hydroxybenzoyl)-glucosyl)-oxybenzoyl)-glucoside) + Glucopyranose in the cytoplasm. cyanidin 7-O-(6-O-(4-O-(glucosyl)-oxybenzoyl)-glucoside) acyltransferase (acyl-glucose dependent), encoded by KAI7836241.1.
Subsystem: cyanidin 3,7-diglucoside polyacylation biosynthesis

- nitrite + 2 H+ + Cytochromes-C-Reduced => H2O + Cytochromes-C-Oxidized + nitric oxide in the cytoplasm. nitrite reductase (NO-forming) (EC 1.7.2.1), encoded by KAI7844064.1.
Subsystem: ammonia oxidation II (anaerobic)

- nitrite + 2 H+ + Cytochromes-C-Reduced => H2O + Cytochromes-C-Oxidized + nitric oxide in the cytoplasm. nitrite reductase (NO-forming) (EC 1.7.2.1), encoded by KAI7844064.1.
Subsystem: nitrate reduction VII (denitrification)

- nitrite + 2 H+ + Cytochromes-C-Reduced => H2O + Cytochromes-C-Oxidized + nitric oxide in the cytoplasm. nitrite reductase (NO-forming) (EC 1.7.2.1), encoded by KAI7844064.1.
Subsystem: nitrifier denitrification

- nitrite + 2 H+ + Cytochromes-C-Reduced => H2O + Cytochromes-C-Oxidized + nitric oxide in the cytoplasm. nitrite reductase (NO-forming) (EC 1.7.2.1), encoded by KAI7844064.1.
Subsystem: nitrite-dependent anaerobic methane oxidation

- prenol + ATP => prenyl phosphate + H+ + ADP in the cytoplasm. isopentenol kinase (EC 2.7.1.32), encoded by KAI7844450.1.
Subsystem: prenylated FMNH2 biosynthesis

- L-glutamine + H2O => L-glutamate + ammonium in the mitochondrion. glutaminase;glutaminase B (EC 3.5.1.38, 3.5.1.2), encoded by KAI7846082.1 or KAI7840705.1.
Subsystem: L-glutamine degradation I

- 3-Hydroxyglutaryl-ACP-methyl-ester => Enoylglutaryl-ACP-methyl-esters + H2O in the chloroplast. 3-hydroxyglutaryl-[acp] methyl ester dehydratase (EC 4.2.1.59), encoded by KAI7835759.1.
- 3-hydroxypimeloyl-ACP-methyl-esters => Enoylpimeloyl-ACP-methyl-esters + H2O in the chloroplast. 3-hydroxypimeloyl-[acp] methyl ester dehydratase (EC 4.2.1.59), encoded by KAI7835759.1.
Subsystem: 8-amino-7-oxononanoate biosynthesis I

- H2O + Triacylglycerols => Fatty-Acids + H+ + DIACYLGLYCEROL in the mitochondrion. triacylglycerol lipase;hormone-sensitive lipase;TGL1 (EC 3.1.1.34, 3.1.1.3), encoded by KAI7838318.1 or KAI7838584.1 or KAI7838626.1 or KAI7844766.1.
Subsystem: triacylglycerol degradation

- (2E,4Z)-undeca-2,4-dienoyl-CoA + H+ + NADPH => (3E)-undec-3-enoyl-CoA + NADP+ in the peroxisome. 2,4-dienoyl-CoA reductase (EC 1.3.1.124), encoded by KAI7845923.1.
Subsystem: 10-cis-heptadecenoyl-CoA degradation (yeast)

- DOLICHOLP + GDP-alpha-D-mannose => CPD-171 + GDP in the endoplasmicReticulum. dolichyl-phosphate mannose synthase;dolichol phosphate mannose synthase;dolichyl-phosphate beta-D-mannosyltransferase (EC 2.4.1.83), encoded by KAI7843431.1.
Subsystem: protein O-mannosylation II (mammals, core M1 and core M2)

- DOLICHOLP + GDP-alpha-D-mannose => CPD-171 + GDP in the endoplasmicReticulum. dolichyl-phosphate mannose synthase;dolichol phosphate mannose synthase;dolichyl-phosphate beta-D-mannosyltransferase (EC 2.4.1.83), encoded by KAI7843431.1.
Subsystem: protein O-mannosylation III (mammals, core M3)

- All-apo-ACPs + CoA => adenosine 3',5'-bisphosphate + All-holo-ACPs + H+ in the cytoplasm. CoA:apo-[acyl-carrier protein]-pantetheinephosphotransferase;holo-[acyl-carrier-protein] synthase;holo-[acyl carrier protein] synthase;4'-phosphopantetheinyl transferase (EC 2.7.8.7), encoded by KAI7845807.1.
Subsystem: acyl carrier protein activation

- All-apo-ACPs + CoA => adenosine 3',5'-bisphosphate + All-holo-ACPs + H+ in the cytoplasm. CoA:apo-[acyl-carrier protein]-pantetheinephosphotransferase;holo-[acyl-carrier-protein] synthase;holo-[acyl carrier protein] synthase;4'-phosphopantetheinyl transferase (EC 2.7.8.7), encoded by KAI7845807.1.
Subsystem: acyl carrier protein metabolism

- Orthophosphoric-Monoesters + H2O => phosphate + Alcohols in the cytoplasm. purple acid phosphatase;acid phosphatase / phosphotransferase (EC 3.1.3.2), encoded by KAI7838262.1 or KAI7841497.1 or KAI7845099.1.
Subsystem: phosphate acquisition

- D-glucopyranose-6-phosphate => alpha-D-glucopyranose 1-phosphate in the cytoplasm. phosphoglucomutase;alpha-phosphoglucomutase (EC 5.4.2.2), encoded by KAI7841900.1 and KAI7844144.1.
- alpha-D-glucopyranose 1-phosphate + UTP + H+ => UDP-alpha-D-glucose + diphosphate in the cytoplasm. UDP-glucose pyrophosphorylase;UTPmdashglucose-1-phosphate uridylyltransferase;UTP-glucose-1-phosphate uridylyltransferase;UTP:glucose-1-phosphate uridylyltransferase;UDP-D-glucose pyrophosphorylase;UTP--glucose-1-phosphate uridylyltransferase;UDP-galactose/glucose pyrophosphorylase (EC 2.7.7.64, 2.7.7.9), encoded by (KAI7842572.1 and KAI7845109.1) or KAI7840151.1.
Subsystem: UDP-alpha-D-glucose biosynthesis I

- alpha-D-glucopyranose 1-phosphate + UTP + H+ => UDP-alpha-D-glucose + diphosphate in the cytoplasm. UDP-glucose pyrophosphorylase;UTPmdashglucose-1-phosphate uridylyltransferase;UTP-glucose-1-phosphate uridylyltransferase;UTP:glucose-1-phosphate uridylyltransferase;UDP-D-glucose pyrophosphorylase;UTP--glucose-1-phosphate uridylyltransferase;UDP-galactose/glucose pyrophosphorylase (EC 2.7.7.64, 2.7.7.9), encoded by (KAI7842572.1 and KAI7845109.1) or KAI7840151.1.
- UDP-alpha-D-glucose => UDP-alpha-D-galactose in the cytoplasm. UDP-glucose-4-epimerase;UDP-galactose 4-epimerase;UDP-glucose 4-epimerase;UDP-D-glucose/UDP-D-galactose 4-epimerase (EC 5.1.3.2), encoded by KAI7836415.1.
Subsystem: stachyose degradation

- NADPH + Ox-Thioredoxin + H+ => NADP+ + Red-Thioredoxin in the cytoplasm. thioredoxin reductase (EC 1.8.1.9), encoded by (KAI7844094.1 and KAI7845690.1) or KAI7841322.1.
Subsystem: thioredoxin pathway

- 3,8-divinyl chlorophyllide a + H+ + NADPH => NADP+ + chlorophyllide a in the mitochondrion. 3,8-divinyl-chlorophyllide 8-vinyl reductase;3,8-divinyl chlorophyllide a 8-vinyl-reductase (NADPH) (EC 1.3.1.75), encoded by KAI7839258.1.
Subsystem: bacteriochlorophyll a biosynthesis

- 3,8-divinyl chlorophyllide a + H+ + NADPH => NADP+ + chlorophyllide a in the mitochondrion. 3,8-divinyl-chlorophyllide 8-vinyl reductase;3,8-divinyl chlorophyllide a 8-vinyl-reductase (NADPH) (EC 1.3.1.75), encoded by KAI7839258.1.
Subsystem: bacteriochlorophyll c biosynthesis

- 3,8-divinyl chlorophyllide a + H+ + NADPH => NADP+ + chlorophyllide a in the mitochondrion. 3,8-divinyl-chlorophyllide 8-vinyl reductase;3,8-divinyl chlorophyllide a 8-vinyl-reductase (NADPH) (EC 1.3.1.75), encoded by KAI7839258.1.
Subsystem: bacteriochlorophyll d biosynthesis

- 3,8-divinyl chlorophyllide a + H+ + NADPH => NADP+ + chlorophyllide a in the mitochondrion. 3,8-divinyl-chlorophyllide 8-vinyl reductase;3,8-divinyl chlorophyllide a 8-vinyl-reductase (NADPH) (EC 1.3.1.75), encoded by KAI7839258.1.
Subsystem: bacteriochlorophyll e biosynthesis

- 3,8-divinyl chlorophyllide a + H+ + NADPH => NADP+ + chlorophyllide a in the mitochondrion. 3,8-divinyl-chlorophyllide 8-vinyl reductase;3,8-divinyl chlorophyllide a 8-vinyl-reductase (NADPH) (EC 1.3.1.75), encoded by KAI7839258.1.
- phytyl diphosphate + H+ + Chlorophyllide => chlorophyll a + diphosphate in the chloroplast. chlorophyll synthetase;chlorophyllide-a:phytyl-diphosphate phytyltransferase (EC 2.5.1.62), encoded by KAI7843203.1. Closed in the default model.
Subsystem: chlorophyll a biosynthesis I

- phlorisovalerophenone + prenyl diphosphate => 4-prenylphlorisovalerophenone + H+ + diphosphate in the chloroplast. phlorisovalerophenone prenyltransferase;phlorisovalerophenone dimethylallyltransferase (EC 2.5.1.136), encoded by KAI7839417.1.
Subsystem: lupulone and humulone biosynthesis

- oxygen + sulfite + H2O => hydrogen peroxide + sulfate in the cytoplasm. sulfite oxidase (EC 1.8.3.1), encoded by KAI7842056.1 or KAI7843653.1 or KAI7842057.1 or KAI7843652.1.
Subsystem: sulfide oxidation IV (mitochondria)

- oxygen + sulfite + H2O => hydrogen peroxide + sulfate in the cytoplasm. sulfite oxidase (EC 1.8.3.1), encoded by KAI7842056.1 or KAI7843653.1 or KAI7842057.1 or KAI7843652.1.
Subsystem: sulfite oxidation IV

- H+ + ATP + L-alanine => (L-alanyl)adenylate + diphosphate in the endoplasmicReticulum. L-alanine adenylyltransferase, encoded by KAI7835888.1.
Subsystem: (2S,3E)-2-amino-4-methoxy-but-3-enoate biosynthesis

- lesqueroloyl-CoA + Glycerolipids => CPD-17400 + CoA in the endoplasmicReticulum. lysophospholipid lesqueroloyltransferase (EC 2.3.1.23), encoded by KAI7837279.1.
Subsystem: hydroxylated fatty acid biosynthesis (plants)

- 2 hydrogen peroxide => oxygen + 2 H2O in the peroxisome. catalase (EC 1.11.1.6, 1.11.1.21), encoded by KAI7838757.1.
Subsystem: methanol oxidation to formaldehyde IV

- S0 + NADH-P-OR-NOP + H+ => hydrogen sulfide + NAD-P-OR-NOP in the cytoplasm. NAD(P)H sulfur oxidoreductase (EC 1.8.1.18), encoded by KAI7840885.1.
Subsystem: sulfur reduction III

- Beta-OH-Tyr-S-NovH + NADP+ => Beta-keto-Tyr-S-NovH + H+ + NADPH in the mitochondrion. beta-hydroxy-L-tyrosine-[NovH] dehydrogenase, encoded by KAI7841105.1.
Subsystem: 3-amino-4,7-dihydroxy-coumarin biosynthesis

- D-Ribofuranose + ATP => CPD-15317 + H+ + ADP in the cytoplasm. ribokinase (EC 2.7.1.15), encoded by KAI7836988.1 or KAI7841580.1.
Subsystem: ribose phosphorylation

- D-glucopyranose-6-phosphate => beta-D-fructofuranose 6-phosphate in the cytoplasm. glucose-6-phosphate isomerase;phosphoglucose isomerase;phosphohexose isomerase;glucose 6-phosphate isomerase;Glucose-6-phosphate isomerase (EC 5.3.1.9), encoded by KAI7835527.1 and KAI7837397.1.
- ATP + D-mannopyranose => ADP + H+ + CPD-15979 in the mitochondrion. ATP:D-mannose 6-phosphotransferase;mannokinase;hexokinase (EC 2.7.1.7), encoded by KAI7840174.1.
Subsystem: 1,5-anhydrofructose degradation

- D-glucopyranose-6-phosphate => beta-D-fructofuranose 6-phosphate in the cytoplasm. glucose-6-phosphate isomerase;phosphoglucose isomerase;phosphohexose isomerase;glucose 6-phosphate isomerase;Glucose-6-phosphate isomerase (EC 5.3.1.9), encoded by KAI7835527.1 and KAI7837397.1.
Subsystem: D-sorbitol biosynthesis I

- D-glucopyranose-6-phosphate => beta-D-fructofuranose 6-phosphate in the cytoplasm. glucose-6-phosphate isomerase;phosphoglucose isomerase;phosphohexose isomerase;glucose 6-phosphate isomerase;Glucose-6-phosphate isomerase (EC 5.3.1.9), encoded by KAI7835527.1 and KAI7837397.1.
- N-acetyl-alpha-D-galactosamine 1-phosphate + UTP + H+ => UDP-N-acetyl-alpha-D-galactosamine + diphosphate in the cytoplasm. UDP-N-acetylgalactosamine diphosphorylase (EC 2.7.7.83), encoded by KAI7840151.1.
Subsystem: UDP-N-acetyl-D-galactosamine biosynthesis III